Multi-process regulation > calcium-dependent signalling
Cenchrus purpureus, MapMan bin assignment (PLAZA 5.0)

Identifier: 27.7
Parent bin: Multi-process regulation
Child terms with annotated genes: Multi-process regulation > calcium-dependent signalling > calcium sensor (CML) (152); Multi-process regulation > calcium-dependent signalling > SnRK2-interacting calcium sensor activities (14); Multi-process regulation > calcium-dependent signalling > calcium sensor and kinase (CPK) (55); Multi-process regulation > calcium-dependent signalling > calcium sensor and kinase (CCaMK) (1); Multi-process regulation > calcium-dependent signalling > CBL-CIPK calcium sensor and kinase complex (82)

Multi-process regulation > calcium-dependent signalling > calcium sensor (CML) (152):
GWHGAORA005537, GWHGAORA045206, GWHGAORA047863, GWHGAORA050414, GWHGAORA019592, GWHGAORA010643, GWHGAORA055840, GWHGAORA010581, GWHGAORA042951, GWHGAORA039805, GWHGAORA032385, GWHGAORA065398, GWHGAORA004567, GWHGAORA048945, GWHGAORA046743, GWHGAORA011002, GWHGAORA019945, GWHGAORA030144, GWHGAORA042747, GWHGAORA019402, GWHGAORA012369, GWHGAORA050971, GWHGAORA065230, GWHGAORA005114, GWHGAORA039947,
GWHGAORA040479, GWHGAORA005586, GWHGAORA051186, GWHGAORA033413, GWHGAORA062809, GWHGAORA038230, GWHGAORA042753, GWHGAORA046275, GWHGAORA031075, GWHGAORA010965, GWHGAORA051187, GWHGAORA044935, GWHGAORA006323, GWHGAORA005905, GWHGAORA015750, GWHGAORA037749, GWHGAORA046227, GWHGAORA034796, GWHGAORA051143, GWHGAORA035625, GWHGAORA010894, GWHGAORA037303, GWHGAORA019205, GWHGAORA039421, GWHGAORA029537,
GWHGAORA019941, GWHGAORA046159, GWHGAORA037321, GWHGAORA050791, GWHGAORA037505, GWHGAORA060271, GWHGAORA038275, GWHGAORA005073, GWHGAORA038994, GWHGAORA051148, GWHGAORA050658, GWHGAORA042956, GWHGAORA019403, GWHGAORA064793, GWHGAORA006861, GWHGAORA021694, GWHGAORA008159, GWHGAORA051146, GWHGAORA020225, GWHGAORA006951, GWHGAORA038350, GWHGAORA003980, GWHGAORA041466, GWHGAORA005544, GWHGAORA041439,
GWHGAORA014503, GWHGAORA013452, GWHGAORA013658, GWHGAORA007906, GWHGAORA028446, GWHGAORA045347, GWHGAORA019757, GWHGAORA025186, GWHGAORA038373, GWHGAORA027405, GWHGAORA004895, GWHGAORA003383, GWHGAORA039949, GWHGAORA020207, GWHGAORA056090, GWHGAORA060636, GWHGAORA012351, GWHGAORA048238, GWHGAORA051144, GWHGAORA038221, GWHGAORA038926, GWHGAORA051188, GWHGAORA010860, GWHGAORA013661, GWHGAORA046161,
GWHGAORA004883, GWHGAORA063858, GWHGAORA005324, GWHGAORA053425, GWHGAORA046274, GWHGAORA020176, GWHGAORA030158, GWHGAORA005116, GWHGAORA030220, GWHGAORA010638, GWHGAORA031475, GWHGAORA050449, GWHGAORA031084, GWHGAORA058738, GWHGAORA065388, GWHGAORA051392, GWHGAORA017182, GWHGAORA064193, GWHGAORA065384, GWHGAORA043990, GWHGAORA004030, GWHGAORA056964, GWHGAORA040511, GWHGAORA030159, GWHGAORA032496,
GWHGAORA025166, GWHGAORA002781, GWHGAORA062159, GWHGAORA050661, GWHGAORA049979, GWHGAORA002775, GWHGAORA036285, GWHGAORA003272, GWHGAORA058729, GWHGAORA010139, GWHGAORA024847, GWHGAORA038919, GWHGAORA051145, GWHGAORA042754, GWHGAORA007582, GWHGAORA020229, GWHGAORA030104, GWHGAORA051141, GWHGAORA040068, GWHGAORA030211, GWHGAORA039370, GWHGAORA022441, GWHGAORA005071, GWHGAORA019233, GWHGAORA005577,
GWHGAORA049574, GWHGAORA052677

Multi-process regulation > calcium-dependent signalling > SnRK2-interacting calcium sensor activities (14):
GWHGAORA011917 GWHGAORA011892 GWHGAORA027887 GWHGAORA026949 GWHGAORA011891 GWHGAORA011918 GWHGAORA011916 GWHGAORA036859 GWHGAORA056311 GWHGAORA048067 GWHGAORA053332 GWHGAORA055310 GWHGAORA017095 GWHGAORA036860

Multi-process regulation > calcium-dependent signalling > calcium sensor and kinase (CPK) (55):
GWHGAORA042998, GWHGAORA008925, GWHGAORA013661, GWHGAORA038221, GWHGAORA015146, GWHGAORA004030, GWHGAORA050449, GWHGAORA019205, GWHGAORA061315, GWHGAORA005324, GWHGAORA011002, GWHGAORA040068, GWHGAORA013658, GWHGAORA006951, GWHGAORA060271, GWHGAORA003272, GWHGAORA048238, GWHGAORA031229, GWHGAORA028187, GWHGAORA054263, GWHGAORA026079, GWHGAORA024847, GWHGAORA040511, GWHGAORA003392, GWHGAORA020176,
GWHGAORA010675, GWHGAORA038994, GWHGAORA021848, GWHGAORA039947, GWHGAORA051392, GWHGAORA010139, GWHGAORA058985, GWHGAORA046743, GWHGAORA042753, GWHGAORA045206, GWHGAORA065398, GWHGAORA050658, GWHGAORA062632, GWHGAORA038230, GWHGAORA052980, GWHGAORA047360, GWHGAORA043990, GWHGAORA045347, GWHGAORA019941, GWHGAORA012187, GWHGAORA050661, GWHGAORA037159, GWHGAORA019233, GWHGAORA005114, GWHGAORA019945,
GWHGAORA005577, GWHGAORA032385, GWHGAORA010894, GWHGAORA038350, GWHGAORA048945

Multi-process regulation > calcium-dependent signalling > calcium sensor and kinase (CCaMK) (1):
- GWHGAORA003374

Multi-process regulation > calcium-dependent signalling > CBL-CIPK calcium sensor and kinase complex (82):
GWHGAORA043756 GWHGAORA034853 GWHGAORA052763 GWHGAORA043842 GWHGAORA034798 GWHGAORA058405 GWHGAORA006172 GWHGAORA049953 GWHGAORA029558 GWHGAORA044582 GWHGAORA043594 GWHGAORA037541 GWHGAORA047646 GWHGAORA009974 GWHGAORA050014 GWHGAORA005587 GWHGAORA023689 GWHGAORA037539 GWHGAORA040852 GWHGAORA040108 GWHGAORA064743 GWHGAORA003315 GWHGAORA018900 GWHGAORA040249 GWHGAORA056940
GWHGAORA015437 GWHGAORA046672 GWHGAORA002027 GWHGAORA010685 GWHGAORA038533 GWHGAORA003688 GWHGAORA014501 GWHGAORA005928 GWHGAORA003563 GWHGAORA027445 GWHGAORA027345 GWHGAORA034049 GWHGAORA031886 GWHGAORA002073 GWHGAORA028216 GWHGAORA064072 GWHGAORA049952 GWHGAORA044877 GWHGAORA005393 GWHGAORA032604 GWHGAORA031529 GWHGAORA040518 GWHGAORA038279 GWHGAORA043121 GWHGAORA028348
GWHGAORA008125 GWHGAORA028204 GWHGAORA034782 GWHGAORA016251 GWHGAORA055773 GWHGAORA005800 GWHGAORA042088 GWHGAORA032919 GWHGAORA043008 GWHGAORA005683 GWHGAORA032518 GWHGAORA045293 GWHGAORA010806 GWHGAORA036497 GWHGAORA032609 GWHGAORA014433 GWHGAORA034048 GWHGAORA010904 GWHGAORA049706 GWHGAORA005375 GWHGAORA038646 GWHGAORA040889 GWHGAORA054244 GWHGAORA002590 GWHGAORA043748
GWHGAORA049961 GWHGAORA026066 GWHGAORA005926 GWHGAORA051716 GWHGAORA055876 GWHGAORA044878 GWHGAORA031528
